TRNA-queuosine biosynthesis in Paenibacillus rhizophilus

Class: tRNA modification. Proteins placed by automatic annotation (unreviewed entries).

Member: preQ1 synthase (EC 1.7.1.13). Genes: queF (EH198_02855, A0A3N9PAU5)
  7-aminomethyl-7-carbaguanine + 2 NADP(+) = 7-cyano-7-carbaguanine + 2 NADPH + 3 H(+) [RHEA:13409]
Member: tRNA-guanosine(34) preQ1 transglycosylase (EC 2.4.2.29). Genes: tgt (EH198_12170, A0A3N9P8U6)
  7-aminomethyl-7-carbaguanine + guanosine(34) in tRNA = 7-aminomethyl-7-carbaguanosine(34) in tRNA + guanine [RHEA:24104]
Member: S-adenosylmethionine:tRNA ribosyltransferase-isomerase (EC 2.4.99.17). Genes: queA (EH198_12175, A0A3N9P6D7)
  7-aminomethyl-7-carbaguanosine(34) in tRNA + S-adenosyl-L-methionine = epoxyqueuosine(34) in tRNA + adenine + L-methionine + 2 H(+) [RHEA:32155]
